Lentilactobacillus buchneri subsp. silagei AGA55
================================================

Carbohydrate-active enzymes of this genome, by CAZy family (locus or protein name [GenBank protein]).
Taxonomy ID: 2737512
Lineage: cellular organisms; Bacteria; Bacillati; Bacillota; Bacilli; Lactobacillales; Lactobacillaceae; Lentilactobacillus; Lentilactobacillus buchneri
Glycoside Hydrolases (GH) in 38 proteins; GlycosylTransferases (GT) in 15 proteins; Carbohydrate Esterases (CE) in 3 proteins; Carbohydrate-Binding Modules (CBM) in 3 proteins

GH2 (3): ACN2AV_10615 [XPR55208.1]; ACN2AV_04185 (UidA) [XPR56349.1]; ACN2AV_04820 (UidA) [XPR56464.1]
GH3 (1): ACN2AV_06910 [XPR54499.1]
GH13 (3): ACN2AV_06540 (GtfA) [XPR54429.1]; ACN2AV_04340 [XPR56378.1]; ACN2AV_06535 [XPR54428.1]
GH20 (1): ACN2AV_04595 [XPR56423.1]
GH25 (6): ACN2AV_03170 [XPR56163.1]; ACN2AV_09495 [XPR54987.1]; ACN2AV_01245 [XPR55792.1]; ACN2AV_10255 [XPR55137.1]; ACN2AV_04780 [XPR56456.1]; ACN2AV_03940 [XPR56303.1]
GH27 (1): ACN2AV_07005 [XPR54516.1]
GH30 (1): ACN2AV_10705 [XPR55225.1]
GH31 (1): ACN2AV_09880 [XPR55063.1]
GH36 (1): ACN2AV_10450 [XPR55175.1]
GH43 (2): ACN2AV_06610 [XPR54442.1]; ACN2AV_05995 [XPR56688.1]
GH51 (2): ACN2AV_07020 [XPR54519.1]; ACN2AV_07010 [XPR54517.1]
GH59 (1): ACN2AV_04825 [XPR56465.1]
GH65 (3): ACN2AV_05265 [XPR56550.1]; ACN2AV_06340 [XPR56751.1]; ACN2AV_00890 [XPR55722.1]
GH73 (4): ACN2AV_06160 [XPR56718.1]; ACN2AV_03355 [XPR56791.1]; ACN2AV_00695 [XPR55686.1]; ACN2AV_00700 [XPR55687.1]
GH78 (1): ACN2AV_05110 [XPR56519.1]
GH120 (1): ACN2AV_10695 (fragment) [XPR56859.1]
GH127 (2): ACN2AV_04645 (fragment) [XPR56433.1]; ACN2AV_04800 [XPR56460.1]
GH146 (1): ACN2AV_07000 [XPR54515.1]
GH154 (1): ACN2AV_10605 [XPR55206.1]
GHnc (1): ACN2AV_10205 [XPR55127.1]
GT2 (4): ACN2AV_04600 [XPR56424.1]; ACN2AV_03115 [XPR56153.1]; ACN2AV_06440 [XPR56771.1]; ACN2AV_07090 [XPR54533.1]
GT4 (3): ACN2AV_03020 [XPR56134.1]; ACN2AV_03025 [XPR56135.1]; ACN2AV_09290 [XPR54947.1]
GT8 (2): ACN2AV_09280 [XPR56828.1]; ACN2AV_11920 [XPR55443.1]
GT26 (1): ACN2AV_00060 [XPR55565.1]
GT28 (1): ACN2AV_07205 (MurG) [XPR54554.1]
GT51 (2): ACN2AV_01315 [XPR55805.1]; ACN2AV_02060 [XPR55950.1]
GT119 (2): ACN2AV_07460 [XPR54604.1]; ACN2AV_07685 [XPR54647.1]
CE4 (2): ACN2AV_04970 [XPR56492.1]; ACN2AV_04610 [XPR56426.1]
CE9 (1): ACN2AV_00045 (NagA) [XPR55562.1]
CBM50 (2): ACN2AV_06465 [XPR56776.1]; ACN2AV_02230 [XPR55981.1]
CBM50+GHnc (1): ACN2AV_06130 [XPR56713.1]